L-histidine degradation into L-glutamate in Polioptila caerulea

Class: Amino-acid degradation. Proteins placed by automatic annotation (unreviewed entries).

Sub-pathway: N-formimidoyl-L-glutamate from L-histidine
Step 3 of 3: imidazolonepropionase (EC 3.5.2.7). Genes: Amdhd1 (POLCAE_R08770, A0A7K5EFE1)
  4-imidazolone-5-propanoate + H2O = N-formimidoyl-L-glutamate [RHEA:23660]

Not placed at a step:
Other members. Genes: Ftcd (POLCAE_R00891, A0A7K5DXM8)
